Nitrate reduction (denitrification) in Marinobacter maroccanus

Class: Nitrogen metabolism. Proteins placed by automatic annotation (unreviewed entries).

Sub-pathway: dinitrogen from nitrate
Step 4 of 4: nitrous-oxide reductase (EC 1.7.2.4). Genes: nosZ (KEHDKFFH_09215, A0A2S5ZAM6)
  N2 + 2 Fe(III)-[cytochrome c] + H2O = nitrous oxide + 2 Fe(II)-[cytochrome c] + 2 H(+) [RHEA:43108]
